DNA IR-damage and cellular response via ATR (part 2 of 4)
Organism: Mus musculus. WikiPathways WP4016.
This pathway was inferred from Homo sapiens pathway WP4016.gpml (WP4016_r141198) with a 93.0% conversion rate.
Classified as: altered double-strand DNA repair pathway; G2/M checkpoint pathway; G1/S DNA damage checkpoint pathway; ATM and Rad3-related (ATR) signaling pathway; Seckel syndrome; altered single-strand DNA repair pathway; skin cancer; cancer

- Lee DH et al. (2010) A PP4 phosphatase complex dephosphorylates RPA2 to facilitate DNA repair via homologous recombination. Nat Struct Mol Biol. PMID 20154705
- Wu L et al. (2006) BLAP75/RMI1 promotes the BLM-dependent dissolution of homologous recombination intermediates. Proc Natl Acad Sci U S A. PMID 16537486
- Jowsey P et al. (2007) Characterisation of the sites of DNA damage-induced 53BP1 phosphorylation catalysed by ATM and ATR. DNA Repair(Amst). PMID 17553757
- Auclair Y et al. (2009) ATR kinase as master regulator of nucleotide excision repair during S phase of the cell cycle. Cell Cycle. PMID 19440044
- Yamane K et al. (1997) A DNA-topoisomerase-II-binding protein with eight repeating regions similar to DNA-repair enzymes and to a cell-cycle regulator. Eur J Biochem. PMID 9461304
- O'Neill T et al. (2002) Determination of substrate motifs for human Chk1 and hCds1/Chk2 by the oriented peptide library approach. J Biol Chem. PMID 11821419
- Tsai HJ et al. (2006) Involvement of topoisomerase III in telomere-telomere recombination. J Biol Chem. PMID 16546998
- Lavin MF et al. (2015) ATM-Dependent Phosphorylation of All Three Members of the MRN Complex: From Sensor to Adaptor. Biomolecules. PMID 26512707
- Stevens C et al. (2003) Chk2 activates E2F-1 in response to DNA damage. Nat Cell Biol. PMID 12717439
- Bereshchenko OR et al. (2002) Acetylation inactivates the transcriptional repressor BCL6. Nat Genet. PMID 12402037
- Kim H et al. (2007) Ubiquitin-binding protein RAP80 mediates BRCA1-dependent DNA damage response. Science. PMID 17525342
- Müller B et al. (2007) DNA-activated protein kinase functions in a newly observed S phase checkpoint that links histone mRNA abundance with DNA replication. J Cell Biol. PMID 18158334
- Gibbs-Seymour I et al. (2016) HPF1/C4orf27 Is a PARP-1-Interacting Protein that Regulates PARP-1 ADP-Ribosylation Activity. Mol Cell. PMID 27067600
- Zhao S et al. (2000) Functional link between ataxia-telangiectasia and Nijmegen breakage syndrome gene products. Nature. PMID 10839544
- Guglielmi C et al. (2013) Identification of two novel BRCA1-partner genes in the DNA double-strand break repair pathway. Breast Cancer Res Treat. PMID 24104880
- Eisenreich A et al. (2009) Cdc2-like kinases and DNA topoisomerase I regulate alternative splicing of tissue factor in human endothelial cells. Circ Res. PMID 19168442
- Komatsu K et al. (2000) PCNA interacts with hHus1/hRad9 in response to DNA damage and replication inhibition. Oncogene. PMID 11077446
- Sy SM et al. (2009) PALB2 regulates recombinational repair through chromatin association and oligomerization. J Biol Chem. PMID 19423707
- Lovly CM et al. (2008) Regulation of Chk2 ubiquitination and signaling through autophosphorylation of serine 379. Mol Cell Biol. PMID 18644861
- Yuan J et al. (2010) Focus on histone variant H2AX: to be or not to be. FEBS Lett. PMID 20493860
- Fu Z et al. (2008) Plk1-dependent phosphorylation of FoxM1 regulates a transcriptional programme required for mitotic progression. Nat Cell Biol. PMID 19160488
- Xue Y et al. (2002) A minimal exonuclease domain of WRN forms a hexamer on DNA and possesses both 3'- 5' exonuclease and 5'-protruding strand endonuclease activities. Biochemistry. PMID 11863428
- Savitsky K et al. (1995) The complete sequence of the coding region of the ATM gene reveals similarity to cell cycle regulators in different species. Hum Mol Genet. PMID 8589678
- Niiya F et al. (2006) Phosphorylation of the cytokinesis regulator ECT2 at G2/M phase stimulates association of the mitotic kinase Plk1 and accumulation of GTP-bound RhoA. Oncogene. PMID 16247472
- Dickey JS et al. (2009) H2AX: functional roles and potential applications. Chromosoma. PMID 19707781
- Mladenov E et al. (2011) Induction and repair of DNA double strand breaks: the increasing spectrum of non-homologous end joining pathways. Mutat Res. PMID 21329706
- Marini F et al. (2003) POLN, a nuclear PolA family DNA polymerase homologous to the DNA cross-link sensitivity protein Mus308. J Biol Chem. PMID 12794064
- Erdile LF et al. (1990) The primary structure of the 32-kDa subunit of human replication protein A. J Biol Chem. PMID 2406247
- Tong D et al. (2003) Rad52 gene mutations in breast/ovarian cancer families and sporadic ovarian carcinoma patients. Oncol Rep. PMID 12883740
- Singh N et al. (2012) Dual recognition of phosphoserine and phosphotyrosine in histone variant H2A.X by DNA damage response protein MCPH1. PNAS. PMID 22908299
- Wong RW et al. (2008) Cohesin subunit SMC1 associates with mitotic microtubules at the spindle pole. Proc Natl Acad Sci USA. PMID 18832153
- Yang J et al. (2003) ATM, ATR and DNA-PK: initiators of the cellular genotoxic stress responses. Carcinogenesis. PMID 12919958
- Freire R et al. (1998) Human and mouse homologs of Schizosaccharomyces pombe rad1(+) and Saccharomyces cerevisiae RAD17: linkage to checkpoint control and mammalian meiosis. Genes Dev. PMID 9716408
- Kim SA et al. (2005) Polo-like kinase 1 phosphorylates heat shock transcription factor 1 and mediates its nuclear translocation during heat stress. J Biol Chem. PMID 15661742
- Cui S et al. (2004) Analysis of the unwinding activity of the dimeric RECQ1 helicase in the presence of human replication protein A. Nucleic Acids Res. PMID 15096578
- Hahnfeldt P et al. (1992) Evolution of DNA damage in irradiated cells. J Math Biol. PMID 1578192
- Eiberg H et al. (2008) Blue eye color in humans may be caused by a perfectly associated founder mutation in a regulatory element located within the HERC2 gene inhibiting OCA2 expression. Hum Genet. PMID 18172690
- Temmerman ST et al. (2006) Impaired dendritic-cell function in ectodermal dysplasia with immune deficiency is linked to defective NEMO ubiquitination. Blood. PMID 16794254
- LaRocque JR et al. (2007) Drosophila ATR in double-strand break repair. Genetics. PMID 17194776
- Interthal H et al. (2005) Human Tdp1 cleaves a broad spectrum of substrates, including phosphoamide linkages. J Biol Chem. PMID 16141202
- Xu M et al. (1994) Cyclin A/CDK2 binds directly to E2F-1 and inhibits the DNA-binding activity of E2F-1/DP-1 by phosphorylation. Mol Cel Biol. PMID 7969176
- Carracedo A et al. (2012) A metabolic prosurvival role for PML in breast cancer. J Clin Invest. PMID 22886304
- Trimborn M et al. (2004) Mutations in microcephalin cause aberrant regulation of chromosome condensation. Am J Hum Genet. PMID 15199523
- Jochmann R et al. (2009) O-linked N-acetylglucosaminylation of Sp1 inhibits the human immunodeficiency virus type 1 promoter. J Virol. PMID 19193796
- Rotman G et al. (1997) Ataxia-telangiectasia: is ATM a sensor of oxidative damage and stress? Bioessays. PMID 9363685
- Goodhead DT (1989) The initial physical damage produced by ionizing radiations. Int J Radiat Biol. PMID 2573657
- Lin YL et al. (1998) The evolutionarily conserved zinc finger motif in the largest subunit of human replication protein A is required for DNA replication and mismatch repair but not for nucleotide excision repair. J Biol Chem. PMID 9430682
- Guo Z et al. (2010) Methylation of FEN1 suppresses nearby phosphorylation and facilitates PCNA binding. Nat Chem Biol. PMID 20729856
- Guo A et al. (2000) The function of PML in p53-dependent apoptosis. Nat Cell Biol. PMID 11025664
- de Jager M et al. (2002) DNA end-binding specificity of human Rad50/Mre11 is influenced by ATP. Nucleic Acids Res. PMID 12384589
- Dorsman JC et al. (2007) Identification of the Fanconi anemia complementation group I gene, FANCI. Cell Oncol. PMID 17452773
- Xu M et al. (2009) Structure and functional implications of the human rad9-hus1-rad1 cell cycle checkpoint complex. J Biol Chem. PMID 19535328
- Taniguchi T et al. (2002) Convergence of the fanconi anemia and ataxia telangiectasia signaling pathways. Cell. PMID 12086603
- You Z et al. (2009) CtIP links DNA double-strand break sensing to resection. Mol Cell. PMID 20064462
- Wooster R et al. (1995) Identification of the breast cancer susceptibility gene BRCA2. Nature. PMID 8524414
- Friedman JR et al. (1996) KAP-1, a novel corepressor for the highly conserved KRAB repression domain. Genes Dev. PMID 8769649
- Wang AT et al. (2015) A Dominant Mutation in Human RAD51 Reveals Its Function in DNA Interstrand Crosslink Repair Independent of Homologous Recombination. Mol Cell. PMID 26253028
- Ward IM et al. (2003) Accumulation of checkpoint protein 53BP1 at DNA breaks involves its binding to phosphorylated histone H2AX. J Biol Chem. PMID 12697768
- Anamika et al. (2014) Molecular basis for impaired DNA damage response function associated with the RAP80 ΔE81 defect. J Biol Chem. PMID 24627472
- Folias A et al. (2002) BRCA1 interacts directly with the Fanconi anemia protein FANCA. Hum Mol Genet. PMID 12354784
- Kaspar M et al. (2001) Mitotic degradation of cyclin A is mediated by multiple and novel destruction signals. Curr Biol. PMID 11369231
- Danielsen JR et al. (2012) DNA damage-inducible SUMOylation of HERC2 promotes RNF8 binding via a novel SUMO-binding Zinc finger. J Cell Biol. PMID 22508508
- Oshimori N et al. (2006) The Plk1 target Kizuna stabilizes mitotic centrosomes to ensure spindle bipolarity. Nat Cell Biol. PMID 16980960
- Yu X et al. (2000) Nuclear localization and cell cycle-specific expression of CtIP, a protein that associates with the BRCA1 tumor suppressor. J Biol Chem. PMID 10764811
- Peuscher MH et al. (2011) DNA-damage response and repair activities at uncapped telomeres depend on RNF8. Nat Cell Biol. PMID 21857671
- Zhu XD et al. (2000) Cell-cycle-regulated association of RAD50/MRE11/NBS1 with TRF2 and human telomeres. Nat Genet. PMID 10888888
- Yu X et al. (2006) BRCA1 ubiquitinates its phosphorylation-dependent binding partner CtIP. Genes Dev. PMID 16818604
- Shao G et al. (2009) The Rap80-BRCC36 de-ubiquitinating enzyme complex antagonizes RNF8-Ubc13-dependent ubiquitination events at DNA double strand breaks. Proc Natl Acad Sci U S A. PMID 19202061
- Ohashi A et al. (2005) Fanconi anemia complementation group D2 (FANCD2) functions independently of BRCA2- and RAD51-associated homologous recombination in response to DNA damage. J Biol Chem. PMID 15671039
- Yamaguchi H et al. (2007) The Wip1 phosphatase PPM1D dephosphorylates SQ/TQ motifs in checkpoint substrates phosphorylated by PI3K-like kinases. Biochemistry. PMID 17939684
- Bekker-Jensen S et al. (2005) Dynamic assembly and sustained retention of 53BP1 at the sites of DNA damage are controlled by Mdc1/NFBD1. J Cell Biol. PMID 16009723
- Lo YC et al. (2009) Structural basis for recognition of diubiquitins by NEMO. Mol Cell. PMID 19185524
- Gradia S et al. (1999) hMSH2-hMSH6 forms a hydrolysis-independent sliding clamp on mismatched DNA. Mol Cell. PMID 10078208
- Yang X et al. (2001) O-linkage of N-acetylglucosamine to Sp1 activation domain inhibits its transcriptional capability. Proc Natl Acad Sci U S A. PMID 11371615
- Khanna KK et al. (1998) ATM associates with and phosphorylates p53: mapping the region of interaction. Nat Genet. PMID 9843217
- Ramamoorthy M et al. (2013) The RecQ helicase RECQL5 participates in psoralen-induced interstrand cross-link repair. Carcinogenesis. PMID 23715498
- Tuteja N et al. (1994) Human DNA helicase II: a novel DNA unwinding enzyme identified as the Ku autoantigen. EMBO J. PMID 7957065
- Casenghi M et al. (2003) Polo-like kinase 1 regulates Nlp, a centrosome protein involved in microtubule nucleation. Dev Cell. PMID 12852856
- Sage JM et al. (2010) Discovery of a novel function for human Rad51: maintenance of the mitochondrial genome. J Biol Chem. PMID 20413593
- Salomoni P et al. (2012) Role of the promyelocytic leukaemia protein in cell death regulation. Cell Death Dis. PMID 22237204
- Johnson DG et al. (1994) Autoregulatory control of E2F1 expression in response to positive and negative regulators of cell cycle progression. Genes Dev. PMID 7958836
- Kagawa W et al. (2001) Homologous pairing promoted by the human Rad52 protein. J Biol Chem. PMID 11454867
- Ma Z et al. (2013) Knocking down SMC1A inhibits growth and leads to G2/M arrest in human glioma cells. Int J Clin Exp Pathol. PMID 23638217
- Huang X et al. (2005) DNA damage-induced mitotic catastrophe is mediated by the Chk1-dependent mitotic exit DNA damage checkpoint. Proc Natl Acad Sci U S A. PMID 15650047
- Tanaka H et al. (2005) DNA damage-induced phosphorylation of the human telomere-associated protein TRF2. Proc Natl Acad Sci U S A. PMID 16223874
- Bridge WL et al. (2005) The BRIP1 helicase functions independently of BRCA1 in the Fanconi anemia pathway for DNA crosslink repair. Nat Genet. PMID 16116421
- Liu VF et al. (1995) Cell cycle checkpoints and repair of ionizing radiation damage. Stem Cells. PMID 7488937
- Kito K et al. (1999) Identification of novel isoforms of human RAD52. Biochim Biophys Acta. PMID 10673031
- Wu X et al. (2005) Interaction and colocalization of Rad9/Rad1/Hus1 checkpoint complex with replication protein A in human cells. Oncogene. PMID 15897895
- Casper AM et al. (2002) ATR regulates fragile site stability. Cell. PMID 12526805
- Raymond AC et al. (2004) Analysis of human tyrosyl-DNA phosphodiesterase I catalytic residues. J Mol Biol. PMID 15111055
- Aboussekhra A et al. (1995) Mammalian DNA nucleotide excision repair reconstituted with purified protein components. Cell. PMID 7697716
- Yajima H et al. (2006) ATR-dependent phosphorylation of DNA-dependent protein kinase catalytic subunit in response to UV-induced replication stress. Mol Cell Biol. PMID 16908529
- Liang H et al. (2004) Genomic organisation of the human MDM2 oncogene and relationship to its alternatively spliced mRNAs. Gene. PMID 15315825
- Li M et al. (2013) Function of BRCA1 in the DNA damage response is mediated by ADP-ribosylation. Cancer Cell. PMID 23680151
- Waisfisz Q et al. (1999) A physical complex of the Fanconi anemia proteins FANCG/XRCC9 and FANCA. Proc Natl Acad Sci U S A. PMID 10468606
- Kim SS et al. (2013) Frameshift mutations of a chromatin-remodeling gene SMARCC2 in gastric and colorectal cancers with microsatellite instability. APMIS. PMID 23030715
- Dantzer F et al. (1998) Functional association of poly(ADP-ribose) polymerase with DNA polymerase alpha-primase complex: a link between DNA strand break detection and DNA replication. Nucleic Acids Res. PMID 9518481
- Zhao H et al. (2001) ATR-mediated checkpoint pathways regulate phosphorylation and activation of human Chk1. Mol Cell Biol. PMID 11390642
- Lindon C et al. (2004) Ordered proteolysis in anaphase inactivates Plk1 to contribute to proper mitotic exit in human cells. J Cell Biol. PMID 14734534
- Besche HC et al. (2014) Autoubiquitination of the 26S proteasome on Rpn13 regulates breakdown of ubiquitin conjugates. EMBO J. PMID 24811749
- Feki A et al. (2005) BARD1 induces apoptosis by catalysing phosphorylation of p53 by DNA-damage response kinase. Oncogene. PMID 15782130
- Roots R et al. (1989) The influence of radiation quality on the formation of DNA breaks. Adv Space Res. PMID 11537315
- Ou YH et al. (2005) p53 C-terminal phosphorylation by CHK1 and CHK2 participates in the regulation of DNA-damage-induced C-terminal acetylation. Mol Biol Cell. PMID 15659650
- Timmers C et al. (2001) Positional cloning of a novel Fanconi anemia gene, FANCD2. Mol Cell. PMID 11239453
- Chen G et al. (1996) The product of the ATM gene is a 370-kDa nuclear phosphoprotein. J Biol Chem. PMID 8969240
- Kang T et al. (2012) AIMP3/p18 controls translational initiation by mediating the delivery of charged initiator tRNA to initiation complex. J Mol Biol. PMID 22867704
- Cortez D et al. (2001) ATR and ATRIP: partners in checkpoint signaling. Science. PMID 11721054
- Kadoch C et al. (2013) Reversible disruption of mSWI/SNF (BAF) complexes by the SS18-SSX oncogenic fusion in synovial sarcoma. Cell. PMID 23540691
- Nijman SM et al. (2005) The deubiquitinating enzyme USP1 regulates the Fanconi anemia pathway. Mol Cell. PMID 15694335
- Shell SM et al. (2009) Checkpoint kinase ATR promotes nucleotide excision repair of UV-induced DNA damage via physical interaction with xeroderma pigmentosum group A. J Biol Chem. PMID 19586908
- Niu H et al. (1998) Antigen receptor signaling induces MAP kinase-mediated phosphorylation and degradation of the BCL-6 transcription factor. Genes Dev. PMID 9649500
- De Boer L et al. (2008) Cyclin A/cdk2 coordinates centrosomal and nuclear mitotic events. Oncogene. PMID 18372919
- Akhter S et al. (2004) Deficiency in SNM1 abolishes an early mitotic checkpoint induced by spindle stress. Mol Cell Biol. PMID 15542852
- Bartek J et al. (2003) Chk1 and Chk2 kinases in checkpoint control and cancer. Cancer Cell. PMID 12781359
- Miki Y et al. (1994) A strong candidate for the breast and ovarian cancer susceptibility gene BRCA1. Science. PMID 7545954
- Zhang S et al. (2008) PCNA is ubiquitinated by RNF8. Cell Cycle. PMID 18948756
- Kim H et al. (2007) CCDC98 is a BRCA1-BRCT domain-binding protein involved in the DNA damage response. Nat Struct Mol Biol. PMID 17643122
- Zhong X et al. (2006) Microcephalin encodes a centrosomal protein. Cell Cycle. PMID 16479174
- Kumar S et al. (2010) Cdk2 nitrosylation and loss of mitochondrial potential mediate NO-dependent biphasic effect on HL-60 cell cycle. Free Radic Biol Med. PMID 20079829
- Schweitzer A et al. (2016) Structure of the human 26S proteasome at a resolution of 3.9 Å. Proc Natl Acad Sci U S A. PMID 27342858
- Deming PB et al. (2002) ATR enforces the topoisomerase II-dependent G2 checkpoint through inhibition of Plk1 kinase. J Biol Chem. PMID 12147700
- Stiffler LA et al. (1999) Cyclin A and B functions in the early Drosophila embryo. Development. PMID 10556074
- Du Y et al. (2009) Streamline proteomic approach for characterizing protein-protein interaction network in a RAD52 protein complex. J Proteome Res. PMID 19338310
- Deardorff MA et al. (2007) Mutations in cohesin complex members SMC3 and SMC1A cause a mild variant of cornelia de Lange syndrome with predominant mental retardation. Am J Hum Genet. PMID 17273969
- Sarkaria JN et al. (1998) Inhibition of phosphoinositide 3-kinase related kinases by the radiosensitizing agent wortmannin. Cancer Res. PMID 9766667
- Carney JP et al. (1998) The hMre11/hRad50 protein complex and Nijmegen breakage syndrome: linkage of double-strand break repair to the cellular DNA damage response. Cell. PMID 9590181
- Van der Schans GP et al. (1983) DNA strand break and rejoining in cultured human fibroblasts exposed to fast neutrons or gamma rays. Int J Radiat Biol Relat Stud Phys Chem Med. PMID 6602790
- Willis DM et al. (2002) Regulation of osteocalcin gene expression by a novel Ku antigen transcription factor complex. J Biol Chem. PMID 12145306
- de Winter JP et al. (2000) The Fanconi anemia protein FANCF forms a nuclear complex with FANCA, FANCC and FANCG. Hum Mol Genet. PMID 11063725
- Zou L et al. (2003) Sensing DNA damage through ATRIP recognition of RPA-ssDNA complexes. Science. PMID 12791985
- Goldberg M et al. (2003) MDC1 is required for the intra-S-phase DNA damage checkpoint. Nature. PMID 12607003
- Varon R et al. (2001) Mutations in the Nijmegen Breakage Syndrome gene (NBS1) in childhood acute lymphoblastic leukemia (ALL). Cancer Res. PMID 11325820
- Itakura E et al. (2004) ATR-dependent phosphorylation of ATRIP in response to genotoxic stress. Biochem Biophys Res Commun. PMID 15451423
- North P et al. (1990) The rejoining of double-strand breaks in DNA by human cell extracts. Nucleic Acids Res. PMID 2243768
- Bidou L et al. (2012) Sense from nonsense: therapies for premature stop codon diseases. Trends Mol Med. PMID 23083810
- Yuan Z et al. (2008) Activation of FOXO1 by Cdk1 in cycling cells and postmitotic neurons. Science. PMID 18356527
- Tewari M et al. (1995) Yama/CPP32 beta, a mammalian homolog of CED-3, is a CrmA-inhibitable protease that cleaves the death substrate poly(ADP-ribose) polymerase. Cell. PMID 7774019
- Kurumizaka H et al. (1999) Human Rad51 amino acid residues required for Rad52 binding. J Mol Biol. PMID 10448035
- Woods WG et al. (1982) Normal repair of gamma radiation-induced single-strand and double-strand DNA breaks in retinoblastoma fibroblasts. Biochim Biophys Acta. PMID 7115720
- Vorechovský I et al. (1996) The ATM gene and susceptibility to breast cancer: analysis of 38 breast tumors reveals no evidence for mutation. Cancer Res. PMID 8665503
- Lee J et al. (2007) The Rad9-Hus1-Rad1 checkpoint clamp regulates interaction of TopBP1 with ATR. J Biol Chem. PMID 17636252
- Feng L et al. (2010) The Lys63-specific deubiquitinating enzyme BRCC36 is regulated by two scaffold proteins localizing in different subcellular compartments. J Biol Chem. PMID 20656690
- Muris DF et al. (1994) Cloning of human and mouse genes homologous to RAD52, a yeast gene involved in DNA repair and recombination. Mutat Res. PMID 7526206
- Morris JR et al. (2004) BRCA1 : BARD1 induces the formation of conjugated ubiquitin structures, dependent on K6 of ubiquitin, in cells during DNA replication and repair. Hum Mol Genet. PMID 14976165
- Muzzolini L et al. (2007) Different quaternary structures of human RECQ1 are associated with its dual enzymatic activity. PLoS Biol. PMID 17227144
- Rual JF et al. (2005) Towards a proteome-scale map of the human protein-protein interaction network. Nature. PMID 16189514
- Liu J et al. (2011) Promyelocytic leukemia protein interacts with werner syndrome helicase and regulates double-strand break repair in γ-irradiation-induced DNA damage responses. Biochemistry (Mosc). PMID 21639834
- Opresko PL et al. (2009) The Werner syndrome helicase/exonuclease processes mobile D-loops through branch migration and degradation. PLoS One. PMID 19283071
- Szambowska A et al. (2014) DNA binding properties of human Cdc45 suggest a function as molecular wedge for DNA unwinding. Nucleic Acids Res. PMID 24293646
- Eichinger CS et al. (2011) 9-1-1: PCNA's specialized cousin. Trends Biochem Sci. PMID 21978893
- Arana ME et al. (2007) A unique error signature for human DNA polymerase nu. DNA Repair (Amst). PMID 17118716
- Duncan PI et al. (1998) The Clk2 and Clk3 dual-specificity protein kinases regulate the intranuclear distribution of SR proteins and influence pre-mRNA splicing. Exp Cell Res. PMID 9637771
- Liebl J et al. (2010) Cyclin-dependent kinase 5 regulates endothelial cell migration and angiogenesis. J Biol Chem. PMID 20826806
- Platzer M et al. (1997) Ataxia-telangiectasia locus: sequence analysis of 184 kb of human genomic DNA containing the entire ATM gene. Genome Res. PMID 9199932
- Roberts SA et al. (2010) Ku is a 5'-dRP/AP lyase that excises nucleotide damage near broken ends. Nature. PMID 20383123
- Kitagawa M et al. (1995) Phosphorylation of E2F-1 by cyclin A-cdk2. Oncogene. PMID 7838523
- Wang C et al. (2007) Regulation of E2F1 function by the nuclear corepressor KAP1. J Biol Chem. PMID 17704056
- Smirnova E et al. (2005) The human checkpoint sensor and alternative DNA clamp Rad9-Rad1-Hus1 modulates the activity of DNA ligase I, a component of the long-patch base excision repair machinery. Biochem J. PMID 15871698
- Kim MS et al. (2008) Absence of somatic mutation of a tumor suppressor gene eukaryotic translation elongation factor 1, epsilon-1 (EEF1E1), in common human cancers. APMIS. PMID 19024604
- Zheng L et al. (2009) MRE11 complex links RECQ5 helicase to sites of DNA damage. Nucleic Acids Res. PMID 19270065
- Mailand N et al. (2007) RNF8 ubiquitylates histones at DNA double-strand breaks and promotes assembly of repair proteins. Cell. PMID 18001824
- Whitfield WG et al. (1990) The A- and B-type cyclins of Drosophila are accumulated and destroyed in temporally distinct events that define separable phases of the G2-M transition. EMBO J. PMID 2142452
- Tsao CC et al. (2004) Interaction between human MCM7 and Rad17 proteins is required for replication checkpoint signaling. EMBO J. PMID 15538388
- Honda R et al. (1997) Oncoprotein MDM2 is a ubiquitin ligase E3 for tumor suppressor p53. FEBS Lett. PMID 9450543
- Lin HK et al. (2004) Cytoplasmic PML function in TGF-beta signalling. Nature. PMID 15356634
- Hung JJ et al. (2006) Sp1 deacetylation induced by phorbol ester recruits p300 to activate 12(S)-lipoxygenase gene transcription. Mol Cell Biol. PMID 16478997
- Hirai I et al. (2004) Human hRad1 but not hRad9 protects hHus1 from ubiquitin-proteasomal degradation. Oncogene. PMID 15122316
- Gao J et al. (2015) Whole Exome Sequencing Identified MCM2 as a Novel Causative Gene for Autosomal Dominant Nonsyndromic Deafness in a Chinese Family. PLoS One. PMID 26196677
- Sone T et al. (2004) Sem1p is a novel subunit of the 26 S proteasome from Saccharomyces cerevisiae. J Biol Chem. PMID 15117943
- Rosen EM (2013) BRCA1 in the DNA damage response and at telomeres. Front Genet. PMID 23802008
- Cordier F et al. (2009) The zinc finger of NEMO is a functional ubiquitin-binding domain. J Biol Chem. PMID 19033441
- Sørensen CS et al. (2003) Chk1 regulates the S phase checkpoint by coupling the physiological turnover and ionizing radiation-induced accelerated proteolysis of Cdc25A. Cancer Cell. PMID 12676583
- Strebhardt K (2010) Multifaceted polo-like kinases: drug targets and antitargets for cancer therapy. Nat Rev Drug Discov. PMID 20671765
- Tavtigian SV et al. (1996) The complete BRCA2 gene and mutations in chromosome 13q-linked kindreds. Nat Genet. PMID 8589730
- Sigurdsson S et al. (2002) Homologous DNA pairing by human recombination factors Rad51 and Rad54. J Biol Chem. PMID 12205100
- Geoffroy MC et al. (2011) Role of promyelocytic leukemia protein in host antiviral defense. J Interferon Cytokine Res. PMID 21198351
- Unsal-Kaçmaz K et al. (2002) Preferential binding of ATR protein to UV-damaged DNA. Proc Natl Acad Sci U S A. PMID 12011431
- Zeng W et al. (2009) Key role of Ubc5 and lysine-63 polyubiquitination in viral activation of IRF3. Mol Cell. PMID 19854139
- Mendez LM et al. (2008) CtBP is an essential corepressor for BCL6 autoregulation. Mol Cell Biol. PMID 18212045
- Roos-Mattjus P et al. (2003) Phosphorylation of human Rad9 is required for genotoxin-activated checkpoint signaling. J Biol Chem. PMID 12709442
- Zhang Y et al. (2006) The role of NBS1 in DNA double strand break repair, telomere stability, and cell cycle checkpoint control. Cell Res. PMID 16467875
- Kurata M et al. (2002) Characterization of t(3;6)(q27;p21) breakpoints in B-cell non-Hodgkin's lymphoma and construction of the histone H4/BCL6 fusion gene, leading to altered expression of Bcl-6. Cancer Res. PMID 12414651
- Zhou H et al. (2004) Bcl10 activates the NF-kappaB pathway through ubiquitination of NEMO. Nature. PMID 14695475
- Chini CC et al. (2003) Human claspin is required for replication checkpoint control. J Biol Chem. PMID 12766152
- Pinton P et al. (2011) The role of PML in the control of apoptotic cell fate: a new key player at ER-mitochondria sites. Cell Death Differ. PMID 21475307
- Compton SA et al. (2008) The Werner syndrome protein binds replication fork and holliday junction DNAs as an oligomer. J Biol Chem. PMID 18596042
- Chen K et al. (2007) Polymorphic TP53BP1 and TP53 gene interactions associated with risk of squamous cell carcinoma of the head and neck. Clin Cancer Res. PMID 17634560
- Gonen H et al. (1999) Identification of the ubiquitin carrier proteins, E2s, involved in signal-induced conjugation and subsequent degradation of IkappaBalpha. J Biol Chem. PMID 10329681
- Ward JF (1991) DNA damage and repair. Basic Life Sci. PMID 1811480
- Buheitel J et al. (2013) Prophase pathway-dependent removal of cohesin from human chromosomes requires opening of the Smc3-Scc1 gate. EMBO J. PMID 23361318
- Almendral JM et al. (1987) Cloning and sequence of the human nuclear protein cyclin: homology with DNA-binding proteins. Proc Natl Acad Sci USA. PMID 2882507
- Huang X et al. (2016) An atomic structure of the human 26S proteasome. Nat Struct Mol Biol. PMID 27428775
- Srivastava N et al. (2009) Role of H2AX in DNA damage response and human cancers. Mutat Res. PMID 18804552
- Floquet C et al. (2011) Rescue of non-sense mutated p53 tumor suppressor gene by aminoglycosides. Nucleic Acids Res. PMID 21149266
- Kao J et al. (2006) gamma-H2AX as a therapeutic target for improving the efficacy of radiation therapy. Curr Cancer Drug Targets. PMID 16712457
- Lehner CF et al. (1990) The roles of Drosophila cyclins A and B in mitotic control. Cell. PMID 2139805
- Sharma S et al. (2003) The exonucleolytic and endonucleolytic cleavage activities of human exonuclease 1 are stimulated by an interaction with the carboxyl-terminal region of the Werner syndrome protein. J Biol Chem. PMID 12704184
- Fujiwara T et al. (1998) Identification and chromosomal assignment of USP1, a novel gene encoding a human ubiquitin-specific protease. Genomics. PMID 9806842
- Avedisov SN et al. (2000) Roughex mediates G(1) arrest through a physical association with cyclin A. Mol Cell Biol. PMID 11027291
- Shen TH et al. (2006) The mechanisms of PML-nuclear body formation. Mol Cell. PMID 17081985
- Post S et al. (2001) Phosphorylation of serines 635 and 645 of human Rad17 is cell cycle regulated and is required for G(1)/S checkpoint activation in response to DNA damage. Proc Natl Acad Sci U S A. PMID 11687627
- Restle A et al. (2005) Differences in the association of p53 phosphorylated on serine 15 and key enzymes of homologous recombination. Oncogene. PMID 15806145
- Lee JH et al. (2007) Stabilization and activation of p53 induced by Cdk5 contributes to neuronal cell death. J Cell Sci. PMID 17591690
- Lalioti V et al. (2010) Cdk5, the multifunctional surveyor. Cell Cycle. PMID 20061803
- Kang TH et al. (2010) Circadian control of XPA and excision repair of cisplatin-DNA damage by cryptochrome and HERC2 ubiquitin ligase. Proc Natl Acad Sci U S A. PMID 20304803
- Sharma S et al. (2005) Biochemical analysis of the DNA unwinding and strand annealing activities catalyzed by human RECQ1. J Biol Chem. PMID 15899892
- Pomerening JR et al. (2008) Rapid cycling and precocious termination of G1 phase in cells expressing CDK1AF. Mol Biol Cell. PMID 18480403
- Timofeev O et al. (2010) Cdc25 phosphatases are required for timely assembly of CDK1-cyclin B at the G2/M transition. J Biol Chem. PMID 20360007
- Khanna KK et al. (1993) Ionizing radiation and UV induction of p53 protein by different pathways in ataxia-telangiectasia cells. Oncogene. PMID 8247533
- Hisanaga S et al. (2010) Regulation and role of cyclin-dependent kinase activity in neuronal survival and death. J Neurochem. PMID 21044075
- Krum SA et al. (2010) BRCA1 Forms a Functional Complex with γ-H2AX as a Late Response to Genotoxic Stress. J Nucleic Acids. PMID 20936109
- Genschel J et al. (2002) Human exonuclease I is required for 5' and 3' mismatch repair. J Biol Chem. PMID 11809771
- Mäkiniemi M et al. (2001) BRCT domain-containing protein TopBP1 functions in DNA replication and damage response. J Biol Chem. PMID 11395493
- Anne SL et al. (2007) Phosphorylation of huntingtin by cyclin-dependent kinase 5 is induced by DNA damage and regulates wild-type and mutant huntingtin toxicity in neurons. J Neurosci. PMID 17611284
- Kawabe T et al. (2000) Differential regulation of human RecQ family helicases in cell transformation and cell cycle. Oncogene. PMID 11032027
- McMahon LW et al. (1999) Human alpha spectrin II and the Fanconi anemia proteins FANCA and FANCC interact to form a nuclear complex. J Biol Chem. PMID 10551855
- Kadyrov FA et al. (2006) Endonucleolytic function of MutLalpha in human mismatch repair. Cell. PMID 16873062